A KEGG organism pathway
Organism: Candida orthopsilosis (Eukaryotes > Fungi > Ascomycetes > Pichiomycetes)
Projected from a reference pathway through KEGG orthologs, so not all of it need apply to this organism.

[Reaction sequence 1 (genes listed for only part of it)]
Step 1: L-Aspartate => 4-Phospho-L-aspartate. ATP + L-Aspartate <=> ADP + 4-Phospho-L-aspartate (R00480, EC 2.7.2.4). Catalysed by aspartate kinase: CORT_0B00680.
Step 2: 4-Phospho-L-aspartate => L-Aspartate 4-semialdehyde. L-Aspartate 4-semialdehyde + Orthophosphate + NADP+ <=> 4-Phospho-L-aspartate + NADPH + H+ (R02291, EC 1.2.1.11). Catalysed by aspartate-semialdehyde dehydrogenase: CORT_0A10210.
Step 3: L-Aspartate 4-semialdehyde <=> L-Homoserine. L-Homoserine + NAD+ <=> L-Aspartate 4-semialdehyde + NADH + H+ (R01773, EC 1.1.1.3). Catalysed by homoserine dehydrogenase: CORT_0B07880. Alternatively: L-Homoserine + NADP+ <=> L-Aspartate 4-semialdehyde + NADPH + H+ (R01775, EC 1.1.1.3). Catalysed by homoserine dehydrogenase: CORT_0B07880.
Step 4: L-Homoserine <=> O-Succinyl-L-homoserine. Succinyl-CoA + L-Homoserine <=> CoA + O-Succinyl-L-homoserine (R01777, EC 2.3.1.46). Catalysed by homoserine O-acetyltransferase/O-succinyltransferase: CORT_0A01400.
Step 5: O-Succinyl-L-homoserine => L-Cystathionine. O-Succinyl-L-homoserine + L-Cysteine <=> L-Cystathionine + Succinate (R03260, EC 2.5.1.48). Catalysed by cystathionine gamma-synthase: CORT_0B11450.
Step 6: From the product of step 3: L-Homoserine => O-Phospho-L-homoserine. ATP + L-Homoserine <=> ADP + O-Phospho-L-homoserine (R01771, EC 2.7.1.39). Catalysed by homoserine kinase: CORT_0E05890.
Step 7: O-Phospho-L-homoserine => L-Cystathionine. Reaction R13363. No gene is listed for this step.
Step 8: L-Cystathionine => L-Homocysteine. L-Cystathionine + H2O <=> L-Homocysteine + Ammonia + Pyruvate (R01286, EC 4.4.1.13). Catalysed by cysteine-S-conjugate beta-lyase: CORT_0A12710.
Step 9: L-Homocysteine => L-Methionine. 5-Methyltetrahydropteroyltri-L-glutamate + L-Homocysteine <=> Tetrahydropteroyltri-L-glutamate + L-Methionine (R04405, EC 2.1.1.14). Catalysed by 5-methyltetrahydropteroyltriglutamate--homocysteine methyltransferase: CORT_0A02840.

[Reaction sequence 2 (genes listed for only part of it)]
Step 1: L-Methionine => S-Adenosyl-L-methionine. Orthophosphate + Diphosphate + S-Adenosyl-L-methionine <=> ATP + L-Methionine + H2O (R00177, EC 2.5.1.6). Catalysed by S-adenosylmethionine synthetase: CORT_0A07320.
Step 2: S-Adenosyl-L-methionine => S-Adenosylmethioninamine. S-Adenosyl-L-methionine + H+ <=> S-Adenosylmethioninamine + CO2 (R00178, EC 4.1.1.50). Catalysed by S-adenosylmethionine decarboxylase: CORT_0E06110.
Step 3: S-Adenosylmethioninamine => 5'-Methylthioadenosine. S-Adenosylmethioninamine + Putrescine <=> 5'-Methylthioadenosine + Spermidine (R01920, EC 2.5.1.16). Catalysed by spermidine synthase: CORT_0C06150.
Step 4: 5'-Methylthioadenosine => 5-Methylthio-D-ribose. Reaction R01401. No gene is listed for this step.
Step 5: 5-Methylthio-D-ribose => S-Methyl-5-thio-D-ribose 1-phosphate. Reaction R04143. No gene is listed for this step.
* Alternative to steps 4-5: 5'-Methylthioadenosine => S-Methyl-5-thio-D-ribose 1-phosphate. 5'-Methylthioadenosine + Orthophosphate <=> Adenine + S-Methyl-5-thio-D-ribose 1-phosphate (R01402, EC 2.4.2.28). Catalysed by 5'-methylthioadenosine phosphorylase: CORT_0D07040.
Step 6: S-Methyl-5-thio-D-ribose 1-phosphate <=> S-Methyl-5-thio-D-ribulose 1-phosphate (R04420, EC 5.3.1.23). Catalysed by methylthioribose-1-phosphate isomerase: CORT_0A13150.
Step 7: S-Methyl-5-thio-D-ribulose 1-phosphate => 2,3-Diketo-5-methylthiopentyl-1-phosphate. S-Methyl-5-thio-D-ribulose 1-phosphate <=> 2,3-Diketo-5-methylthiopentyl-1-phosphate + H2O (R07392, EC 4.2.1.109). Catalysed by methylthioribulose-1-phosphate dehydratase: CORT_0F00700.
Step 8: 2,3-Diketo-5-methylthiopentyl-1-phosphate => 2-Hydroxy-3-keto-5-methylthiopentenyl-1-phosphate. Reaction R07393. No gene is listed for this step.
Step 9: 2-Hydroxy-3-keto-5-methylthiopentenyl-1-phosphate => 1,2-Dihydroxy-5-(methylthio)pent-1-en-3-one. Reaction R07394. No gene is listed for this step.
* Alternative to steps 8-9: 2,3-Diketo-5-methylthiopentyl-1-phosphate => 1,2-Dihydroxy-5-(methylthio)pent-1-en-3-one. 2,3-Diketo-5-methylthiopentyl-1-phosphate + H2O <=> 1,2-Dihydroxy-5-(methylthio)pent-1-en-3-one + Orthophosphate (R07395, EC 3.1.3.77). Catalysed by enolase-phosphatase E1: CORT_0A09540.
Step 10: 1,2-Dihydroxy-5-(methylthio)pent-1-en-3-one => 4-Methylthio-2-oxobutanoic acid. 1,2-Dihydroxy-5-(methylthio)pent-1-en-3-one + Oxygen <=> 4-Methylthio-2-oxobutanoic acid + Formate (R07364, EC 1.13.11.54). Catalysed by 1,2-dihydroxy-3-keto-5-methylthiopentene dioxygenase: CORT_0A08490.
Step 11: 4-Methylthio-2-oxobutanoic acid => L-Methionine. Reaction R07396 or R12507. No gene is listed for this step.

[Reaction sequence 3]
Step 1: L-Serine + L-Homocysteine => L-Cystathionine. L-Serine + L-Homocysteine <=> L-Cystathionine + H2O (R01290, EC 4.2.1.22). Catalysed by cystathionine beta-synthase: CORT_0B07990.
Step 2: L-Cystathionine <=> L-Cysteine. L-Cystathionine + H2O <=> L-Cysteine + Ammonia + 2-Oxobutanoate (R01001, EC 4.4.1.1). Catalysed by cystathionine gamma-lyase: CORT_0G02290.

[Further reactions]
* S-Adenosyl-L-homocysteine => L-Homocysteine. S-Adenosyl-L-homocysteine + H2O <=> Adenosine + L-Homocysteine (R00192, EC 3.13.2.1). Catalysed by adenosylhomocysteinase: CORT_0F01110.
* O-Acetyl-L-serine + Hydrogen sulfide => L-Cysteine. O-Acetyl-L-serine + Hydrogen sulfide <=> L-Cysteine + Acetate (R00897, EC 2.5.1.47). Catalysed by cysteine synthase: CORT_0F03050, CORT_0H00820; O-acetylhomoserine/O-acetylserine sulfhydrylase: CORT_0E02210.
* S-Adenosylmethioninamine => 5'-Methylthioadenosine. S-Adenosylmethioninamine + Spermidine <=> 5'-Methylthioadenosine + Spermine (R02869, EC 2.5.1.22). Catalysed by spermine synthase: CORT_0D02780.
* 1,2-Dihydroxy-5-(methylthio)pent-1-en-3-one => 3-(Methylthio)propanoate. 1,2-Dihydroxy-5-(methylthio)pent-1-en-3-one + Oxygen <=> 3-(Methylthio)propanoate + Formate + CO (R07363, EC 1.13.11.53). Catalysed by 1,2-dihydroxy-3-keto-5-methylthiopentene dioxygenase: CORT_0A08490.
* L-Homoserine => O-Acetyl-L-homoserine. Acetyl-CoA + L-Homoserine <=> CoA + O-Acetyl-L-homoserine (R01776, EC 2.3.1.31). Catalysed by homoserine O-acetyltransferase/O-succinyltransferase: CORT_0A01400.
* O-Acetyl-L-homoserine => L-Homocysteine. O-Acetyl-L-homoserine + Thiosulfate + Thioredoxin + H+ <=> L-Homocysteine + Sulfite + Thioredoxin disulfide + Acetate (R02026). Catalysed by cystathionine gamma-synthase: CORT_0B11450.
* O-Acetyl-L-homoserine => L-Cystathionine. O-Acetyl-L-homoserine + L-Cysteine <=> L-Cystathionine + Acetate (R03217, EC 2.5.1.48). Catalysed by cystathionine gamma-synthase: CORT_0B11450.
* O-Succinyl-L-homoserine => 2-Oxobutanoate. O-Succinyl-L-homoserine + H2O <=> 2-Oxobutanoate + Succinate + Ammonia (R00999, EC 2.5.1.48). Catalysed by cystathionine gamma-synthase: CORT_0B11450.
* 2-Oxobutanoate <=> (S)-2-Aminobutanoate. (S)-2-Aminobutanoate + 2-Oxoglutarate <=> 2-Oxobutanoate + L-Glutamate (R10991, EC 2.6.1.42). Catalysed by branched-chain amino acid aminotransferase: CORT_0A10430, CORT_0D07010.
* (S)-2-Aminobutanoate => gamma-L-Glutamyl-L-2-aminobutyrate. ATP + L-Glutamate + (S)-2-Aminobutanoate <=> ADP + Orthophosphate + gamma-L-Glutamyl-L-2-aminobutyrate (R10993, EC 6.3.2.2). Catalysed by glutamate---cysteine ligase catalytic subunit: CORT_0A07680.
* gamma-L-Glutamyl-L-2-aminobutyrate => Ophthalmate. ATP + gamma-L-Glutamyl-L-2-aminobutyrate + Glycine <=> ADP + Orthophosphate + Ophthalmate (R10994, EC 6.3.2.3). Catalysed by glutathione synthase: CORT_0G02320.
* O-Succinyl-L-homoserine => L-Homocysteine. O-Succinyl-L-homoserine + Hydrogen sulfide <=> L-Homocysteine + Succinate (R01288, EC 2.5.1.48). Catalysed by cystathionine gamma-synthase: CORT_0B11450.
* L-Cysteine <=> Pyruvate. L-Cysteine + H2O <=> Hydrogen sulfide + Pyruvate + Ammonia (R00782, EC 4.4.1.1, 4.4.1.13). Catalysed by cystathionine gamma-lyase: CORT_0G02290; cysteine-S-conjugate beta-lyase: CORT_0A12710.
* L-Cysteine => 3-Sulfino-L-alanine. L-Cysteine + Oxygen <=> 3-Sulfino-L-alanine (R00893, EC 1.13.11.20). Catalysed by cysteine dioxygenase: CORT_0G01400.
* 3-Sulfino-L-alanine => 3-Sulfinylpyruvate. 3-Sulfino-L-alanine + 2-Oxoglutarate <=> 3-Sulfinylpyruvate + L-Glutamate (R02619, EC 2.6.1.1). Catalysed by aspartate aminotransferase, cytoplasmic: CORT_0E00470, CORT_0G02000; aspartate aminotransferase, mitochondrial: CORT_0A05860.
* Mercaptopyruvate => Pyruvate. Mercaptopyruvate + Thioredoxin <=> Hydrogen sulfide + Pyruvate + Thioredoxin disulfide (R03105, EC 2.8.1.2). Catalysed by thiosulfate/3-mercaptopyruvate sulfurtransferase: CORT_0C04580.
* L-Cysteine <=> Mercaptopyruvate. L-Cysteine + 2-Oxoglutarate <=> Mercaptopyruvate + Glutamate (R00896, EC 2.6.1.1). Catalysed by aspartate aminotransferase, cytoplasmic: CORT_0E00470, CORT_0G02000; aspartate aminotransferase, mitochondrial: CORT_0A05860.
* L-Cysteate <=> 3-Sulfopyruvate. L-Cysteate + 2-Oxoglutarate <=> 3-Sulfopyruvate + L-Glutamate (R02433, EC 2.6.1.1). Catalysed by aspartate aminotransferase, cytoplasmic: CORT_0E00470, CORT_0G02000; aspartate aminotransferase, mitochondrial: CORT_0A05860.
* L-Cystine => Thiocysteine. L-Cystine + H2O <=> Pyruvate + Ammonia + Thiocysteine (R02408, EC 4.4.1.1, 4.4.1.13). Catalysed by cystathionine gamma-lyase: CORT_0G02290; cysteine-S-conjugate beta-lyase: CORT_0A12710.
* L-Serine => Dehydroalanine. L-Serine <=> Dehydroalanine + H2O (R00590, EC 4.3.1.17). Catalysed by L-serine/L-threonine ammonia-lyase: CORT_0A13260, CORT_0E00490.
* O-Phospho-L-serine <=> 3-Phosphonooxypyruvate. O-Phospho-L-serine + 2-Oxoglutarate <=> 3-Phosphonooxypyruvate + L-Glutamate (R04173, EC 2.6.1.52). Catalysed by phosphoserine aminotransferase: CORT_0B05990.
* 3-Phosphonooxypyruvate <=> 3-Phospho-D-glycerate. 3-Phospho-D-glycerate + NAD+ <=> 3-Phosphonooxypyruvate + NADH + H+ (R01513, EC 1.1.1.95). Catalysed by D-3-phosphoglycerate dehydrogenase / 2-oxoglutarate reductase: CORT_0A05120.
* O-Phospho-L-serine => L-Cysteine. O-Phospho-L-serine + Hydrogen sulfide <=> L-Cysteine + Orthophosphate (R07274, EC 2.5.1.47). Catalysed by cysteine synthase: CORT_0F03050, CORT_0H00820.
* L-Methionine S-oxide => L-Methionine. L-Methionine + Thioredoxin disulfide + H2O <=> L-Methionine S-oxide + Thioredoxin (R02025, EC 1.8.4.14). Catalysed by L-methionine (R)-S-oxide reductase: CORT_0F01950.
* (2R)-3-Sulfolactate <=> 3-Sulfopyruvate. (2R)-3-Sulfolactate + NAD+ <=> 3-Sulfopyruvate + NADH + H+ (R07136, EC 1.1.1.37). Catalysed by malate dehydrogenase: CORT_0C03740, CORT_0E00500.

[Other genes on the map]
* CORT_0A12760: Aro8 aromatic transaminase [K00838; EC 2.6.1.57, 2.6.1.39, 2.6.1.27, 2.6.1.5]

The pathway described above: Cysteine and methionine metabolism - Candida orthopsilosis
KEGG pathway cot00270
Class: Metabolism > Amino acid metabolism

[Modules complete in this genome]
* Methionine salvage pathway (M00034)
* Cysteine biosynthesis, homocysteine + serine => cysteine (M00338)
* Methionine biosynthesis, aspartate => homoserine => methionine (M00017)
